Integrated stress response (ISR) signaling pathway - Bradyrhizobium lupini
KEGG pathway blup04156
Organism: Bradyrhizobium lupini (Prokaryotes > Bacteria > Alphaproteobacteria > Bradyrhizobium)
Genes are placed on KEGG's reference pathway by orthology. The organism may not use every step.
Only part of this genome's gene assignments is listed here.
Class: Cellular Processes > Cell growth and death

[Genes]
* dnaK (AB3L03_17415): molecular chaperone DnaK [K04043]
* groL (AB3L03_22360): chaperonin GroEL [K04077; EC 5.6.1.7]
* groL (AB3L03_31735): chaperonin GroEL [K04077; EC 5.6.1.7]
* htpG (AB3L03_21610): molecular chaperone HtpG [K04079]
